Protein biosynthesis > ribosome biogenesis > large ribosomal subunit (LSU) > LSU proteome > component RPL6
Arabidopsis thaliana, MapMan bin assignment (PLAZA 5.0)

Identifier: 17.1.2.1.4
Parent bin: Protein biosynthesis > ribosome biogenesis > large ribosomal subunit (LSU) > LSU proteome

Genes assigned to this bin (3):
- AT1G18540 (Ribosomal protein L6 family protein)
- AT1G74050 (Ribosomal protein L6 family protein)
- AT1G74060 (Ribosomal protein L6 family protein)
